A KEGG organism pathway
Organism: Musca domestica (house fly) (Eukaryotes > Animals > Insects > Diptera)
The steps and any description are KEGG's general ones. This genome's genes are matched to them by orthology.

[Genes]
TfIIA-L (101890731): transcription initiation factor IIA subunit 1 [K03122]
TfIIA-S (101900966): transcription initiation factor IIA subunit 2 [K03123]
TfIIB (101896597): transcription initiation factor IIB [K03124]
101892037: TBP-related factor [K03120]
Tbp (101898371): uncharacterized protein LOC101898371 [K03120]
Taf1 (101888141): transcription initiation factor TFIID subunit 1 [K03125; EC 2.3.1.48, 2.7.11.1]
Taf2 (101895826): transcription initiation factor TFIID subunit 2 [K03128]
Taf7 (101893048): transcription initiation factor TFIID subunit 7 [K03132]
101897809: transcription initiation factor TFIID subunit 8 [K14649]
131800829: transcription initiation factor TFIID subunit 8-like [K14649]
Taf3 (101893150): mucin-2 [K14650]
101889782: transcription initiation factor TFIID subunit 10b [K03134]
101889954: transcription initiation factor TFIID subunit 10 [K03134]
101898393: transcription initiation factor TFIID subunit 10-like [K03134]
131802989: transcription initiation factor TFIID subunit 10b-like [K03134]
Taf5 (101892179): transcription initiation factor TFIID subunit 5 [K03130]
wda (101895303): TAF5-like RNA polymerase II p300/CBP-associated factor-associated factor 65 kDa subunit 5L [K03130]
Taf4 (101896240): transcription initiation factor TFIID subunit 4 isoform X1 [K03129]
Taf12 (101893855): transcription initiation factor TFIID subunit 12 isoform X1 [K03126]
101901036: transcription initiation factor TFIID subunit 6 [K03131]
131805687: transcription initiation factor TFIID subunit 6-like [K03131]
Taf9 (101897688): transcription initiation factor TFIID subunit 9 [K03133]
Taf11 (101890562): transcription initiation factor TFIID subunit 11 [K03135]
Taf13 (101891349): transcription initiation factor TFIID subunit 13 [K03127]
101898349: general transcription factor IIE subunit 1 [K03136]
131805816: general transcription factor IIE subunit 1-like [K03136]
131806351: general transcription factor IIE subunit 1-like [K03136]
TfIIEbeta (101893489): general transcription factor IIE subunit 2 [K03137]
TfIIFalpha (101900792): general transcription factor IIF subunit 1 [K03138]
TfIIFbeta (101901202): general transcription factor IIF subunit 2 [K03139; EC 5.6.2.-]
Tfb1 (101890639): general transcription factor IIH subunit 1 [K03141]
Ssl1 (101901177): general transcription factor IIH subunit 2 [K03142]
Tfb4 (101898102): general transcription factor IIH subunit 3 [K03143]
mrn (101895061): general transcription factor IIH subunit 4 [K03144]
101887580: general transcription and DNA repair factor IIH helicase subunit XPB [K10843; EC 5.6.2.4]
131800530: general transcription and DNA repair factor IIH helicase subunit XPB [K10843; EC 5.6.2.4]
Xpd (101897773): general transcription and DNA repair factor IIH helicase subunit XPD [K10844; EC 5.6.2.3]
Tfb5 (101889012): general transcription factor IIH subunit 5 [K10845]
Cdk7 (101899013): cyclin-dependent kinase 7 [K02202; EC 2.7.11.22, 2.7.11.23]
Mat1 (101889973): CDK-activating kinase assembly factor MAT1 [K10842]
CycH (101891621): cyclin-H [K06634]

The pathway described above: Basal transcription factors - Musca domestica (house fly)
KEGG pathway mde03022
Class: Genetic Information Processing > Transcription
